A KEGG organism pathway
Organism: Mycobacterium liflandii (Prokaryotes > Bacteria > Actinomycetota > Mycobacterium)
Derived from the reference map by orthology, which does not show that the pathway is active here.

## Genes
ligA (MULP_01848): NAD-dependent DNA ligase LigA [K01972; EC 6.5.1.2]
dnaB (MULP_00071): replicative DNA helicase DnaB [K02314; EC 5.6.2.3]
dnaG (MULP_03900): DNA primase DnaG [K02316; EC 2.7.7.101]
polA (MULP_03184): DNA polymerase I PolA [K02335; EC 2.7.7.7]
dnaE (MULP_03253): DNA polymerase III, alpha subunit, DnaE1 [K02337; EC 2.7.7.7]
dnaN (MULP_00002): DNA polymerase III, beta subunit [K02338; EC 2.7.7.7]
holA (MULP_03986): DNA polymerase III, delta subunit HolA [K02340; EC 2.7.7.7]
MULP_05410: DNA polymerase III subunit delta [K02341; EC 2.7.7.7]
MULP_00485: DNA polymerase III [K02342; EC 2.7.7.7]
MULP_03466: DNA polymerase III subunit [K02342; EC 2.7.7.7]
dnaQ (MULP_05509): DNA polymerase III (epsilon subunit) [K02342; EC 2.7.7.7]
rnhB (MULP_01964): ribonuclease HII protein RnhB [K03470; EC 3.1.26.4]
MULP_03538: Histidine phosphatase [K22316; EC 3.1.26.4, 3.1.3.73]

Name of this pathway: DNA replication - Mycobacterium liflandii
KEGG pathway mli03030
Class: Genetic Information Processing > Replication and repair
